Protein glycosylation in Clathrospora elynae

Class: Protein modification. Proteins placed by automatic annotation (unreviewed entries).

Member: UDP-N-acetylglucosamine--dolichyl-phosphate N-acetylglucosaminephosphotransferase (EC 2.7.8.15). Genes: EJ02DRAFT_351780 (A0A6A5SM55)
  a di-trans,poly-cis-dolichyl phosphate + UDP-N-acetyl-alpha-D-glucosamine = an N-acetyl-alpha-D-glucosaminyl-diphospho-di-trans,poly-cis-dolichol + UMP [RHEA:13289]
Member: dolichyldiphosphatase (EC 3.6.1.43). Genes: EJ02DRAFT_460001 (A0A6A5S5H0)
  a di-trans,poly-cis-dolichyl diphosphate + H2O = a di-trans,poly-cis-dolichyl phosphate + phosphate + H(+) [RHEA:14385]
Member: dolichyl-phosphate-mannose--protein mannosyltransferase (EC 2.4.1.109). Genes: EJ02DRAFT_451978 (A0A6A5SYU0), EJ02DRAFT_365554 (A0A6A5T552)
  a di-trans,poly-cis-dolichyl beta-D-mannosyl phosphate + L-seryl-[protein] = 3-O-(alpha-D-mannosyl)-L-seryl-[protein] + a di-trans,poly-cis-dolichyl phosphate + H(+) [RHEA:17377]
  a di-trans,poly-cis-dolichyl beta-D-mannosyl phosphate + L-threonyl-[protein] = 3-O-(alpha-D-mannosyl)-L-threonyl-[protein] + a di-trans,poly-cis-dolichyl phosphate + H(+) [RHEA:53396]
Member: dolichyl-phosphate beta-D-mannosyltransferase (EC 2.4.1.83). Genes: EJ02DRAFT_457 (A0A6A5T4S6)
  a di-trans,poly-cis-dolichyl phosphate + GDP-alpha-D-mannose = a di-trans,poly-cis-dolichyl beta-D-mannosyl phosphate + GDP [RHEA:21184]
Member: dolichyl-diphosphooligosaccharide--protein glycotransferase (EC 2.4.99.18). Genes: EJ02DRAFT_467505 (A0A6A5SLD6)
  a di-trans,poly-cis-dolichyl diphosphooligosaccharide + L-asparaginyl-[protein] = N(4)-(oligosaccharide-(1->4)-N-acetyl-beta-D-glucosaminyl-(1->4)-N-acetyl-beta-D-glucosaminyl)-L-asparaginyl-[protein] + a di-trans,poly-cis-dolichyl diphosphate + H(+) [RHEA:22980]
Member: GDP-Man:Man1GlcNAc2-PP-dolichol alpha-1,3-mannosyltransferase (EC 2.4.1.132); GDP-Man:Man2GlcNAc2-PP-dolichol alpha-1,6-mannosyltransferase (EC 2.4.1.257). Genes: EJ02DRAFT_401411 (A0A6A5SSF9)
  a beta-D-Man-(1->4)-beta-D-GlcNAc-(1->4)-alpha-D-GlcNAc-diphospho-di-trans,poly-cis-dolichol + GDP-alpha-D-mannose = an alpha-D-Man-(1->3)-beta-D-Man-(1->4)-beta-D-GlcNAc-(1->4)-alpha-D-GlcNAc-diphospho-di-trans,poly-cis-dolichol + GDP + H(+) [RHEA:29515]
  an alpha-D-Man-(1->3)-beta-D-Man-(1->4)-beta-D-GlcNAc-(1->4)-alpha-D-GlcNAc-diphospho-di-trans,poly-cis-dolichol + GDP-alpha-D-mannose = an alpha-D-Man-(1->3)-[alpha-D-Man-(1->6)]-beta-D-Man-(1->4)-beta-D-GlcNAc-(1->4)-alpha-D-GlcNAc-diphospho-di-trans,poly-cis-dolichol + GDP + H(+) [RHEA:29519]
Member: GDP-Man:Man3GlcNAc2-PP-dolichol alpha-1,2-mannosyltransferase (EC 2.4.1.131). Genes: EJ02DRAFT_378891 (A0A6A5SMH2)
  an alpha-D-Man-(1->3)-[alpha-D-Man-(1->6)]-beta-D-Man-(1->4)-beta-D-GlcNAc-(1->4)-alpha-D-GlcNAc-diphospho-di-trans,poly-cis-dolichol + 2 GDP-alpha-D-mannose = an alpha-D-Man-(1->2)-alpha-D-Man-(1->2)-alpha-D-Man-(1->3)-[alpha-D-Man-(1->6)]-beta-D-Man-(1->4)-beta-D-GlcNAc-(1->4)-alpha-D-GlcNAc-diphospho-di-trans,poly-cis-dolichol + 2 GDP + 2 H(+) [RHEA:29523]
Member: dolichyl-P-Man:Man5GlcNAc2-PP-dolichol alpha-1,3-mannosyltransferase (EC 2.4.1.258). Genes: EJ02DRAFT_452498 (A0A6A5T5N2)
  an alpha-D-Man-(1->2)-alpha-D-Man-(1->2)-alpha-D-Man-(1->3)-[alpha-D-Man-(1->6)]-beta-D-Man-(1->4)-beta-D-GlcNAc-(1->4)-alpha-D-GlcNAc-diphospho-di-trans,poly-cis-dolichol + a di-trans,poly-cis-dolichyl beta-D-mannosyl phosphate = an alpha-D-Man-(1->2)-alpha-D-Man-(1->2)-alpha-D-Man-(1->3)-[alpha-D-Man-(1->3)-alpha-D-Man-(1->6)]-beta-D-Man-(1->4)-beta-D-GlcNAc-(1->4)-alpha-D-GlcNAc-diphospho-di-trans,poly-cis-dolichol + a di-trans,poly-cis-dolichyl phosphate + H(+) [RHEA:29527]
Member: dolichyl-P-Man:Man7GlcNAc2-PP-dolichol alpha-1,6-mannosyltransferase (EC 2.4.1.260). Genes: EJ02DRAFT_341885 (A0A6A5STZ8)
  an alpha-D-Man-(1->2)-alpha-D-Man-(1->2)-alpha-D-Man-(1->3)-[alpha-D-Man-(1->2)-alpha-D-Man-(1->3)-alpha-D-Man-(1->6)]-beta-D-Man-(1->4)-beta-D-GlcNAc-(1->4)-alpha-D-GlcNAc-diphospho-di-trans,poly-cis-dolichol + a di-trans,poly-cis-dolichyl beta-D-mannosyl phosphate = an alpha-D-Man-(1->2)-alpha-D-Man-(1->2)-alpha-D-Man-(1->3)-[alpha-D-Man-(1->2)-alpha-D-Man-(1->3)-[alpha-D-Man-(1->6)]-alpha-D-Man-(1->6)]-beta-D-Man-(1->4)-beta-D-GlcNAc-(1->4)-alpha-D-GlcNAc-diphospho-di-trans,poly-cis-dolichol + a di-trans,poly-cis-dolichyl phosphate + H(+) [RHEA:29535]
Member: dolichyl-P-Glc:Glc2Man9GlcNAc2-PP-dolichol alpha-1,2-glucosyltransferase (EC 2.4.1.256). Genes: EJ02DRAFT_379113 (A0A6A5SJH9)
  an alpha-D-Glc-(1->3)-alpha-D-Glc-(1->3)-alpha-D-Man-(1->2)-alpha-D-Man-(1->2)-alpha-D-Man-(1->3)-[alpha-D-Man-(1->2)-alpha-D-Man-(1->3)-[alpha-D-Man-(1->2)-alpha-D-Man-(1->6)]-alpha-D-Man-(1->6)]-beta-D-Man-(1->4)-beta-D-GlcNAc-(1->4)-alpha-D-GlcNAc-diphospho-di-trans,poly-cis-dolichol + a di-trans,poly-cis-dolichyl beta-D-glucosyl phosphate = a alpha-D-Glc-(1->2)-alpha-D-Glc-(1->3)-alpha-D-Glc-(1->3)-alpha-D-Man-(1->2)-alpha-D-Man-(1->2)-alpha-D-Man-(1->3)-[alpha-D-Man-(1->2)-alpha-D-Man-(1->3)-[alpha-D-Man-(1->2)-alpha-D-Man-(1->6)]-alpha-D-Man-(1->6)]-beta-D-Man-(1->4)-beta-D-GlcNAc-(1->4)-alpha-D-GlcNAc-diphospho-di-trans,poly-cis-dolichol + a di-trans,poly-cis-dolichyl phosphate + H(+) [RHEA:29543]
Member: ditrans,polycis-polyprenyl diphosphate synthase [(2E,6E)-farnesyl diphosphate specific] (EC 2.5.1.87). Genes: EJ02DRAFT_500116 (A0A6A5T2M9)
  n isopentenyl diphosphate + (2E,6E)-farnesyl diphosphate = a di-trans,poly-cis-polyprenyl diphosphate + n diphosphate [RHEA:53008]
Member: dolichyl-phosphate-mannose--protein mannosyltransferase (EC 2.4.1.109). Genes: EJ02DRAFT_347449 (A0A6A5SN66)
  a di-trans,poly-cis-dolichyl beta-D-mannosyl phosphate + L-threonyl-[protein] = 3-O-(alpha-D-mannosyl)-L-threonyl-[protein] + a di-trans,poly-cis-dolichyl phosphate + H(+) [RHEA:53396]
  a di-trans,poly-cis-dolichyl beta-D-mannosyl phosphate + L-seryl-[protein] = 3-O-(alpha-D-mannosyl)-L-seryl-[protein] + a di-trans,poly-cis-dolichyl phosphate + H(+) [RHEA:17377]
Member: mannosyl-oligosaccharide 1,2-alpha-mannosidase (EC 3.2.1.113). Genes: EJ02DRAFT_451500 (A0A6A5T1D2)
  N(4)-(alpha-D-Man-(1->2)-alpha-D-Man-(1->2)-alpha-D-Man-(1->3)-[alpha-D-Man-(1->2)-alpha-D-Man-(1->3)-[alpha-D-Man-(1->2)-alpha-D-Man-(1->6)]-alpha-D-Man-(1->6)]-beta-D-Man-(1->4)-beta-D-GlcNAc-(1->4)-beta-D-GlcNAc)-L-asparaginyl-[protein] (N-glucan mannose isomer 9A1,2,3B1,2,3) + 4 H2O = N(4)-(alpha-D-Man-(1->3)-[alpha-D-Man-(1->3)-[alpha-D-Man-(1->6)]-alpha-D-Man-(1->6)]-beta-D-Man-(1->4)-beta-D-GlcNAc-(1->4)-beta-D-GlcNAc)-L-asparaginyl-[protein] (N-glucan mannose isomer 5A1,2) + 4 beta-D-mannose [RHEA:56008]
  N(4)-(alpha-D-Man-(1->2)-alpha-D-Man-(1->2)-alpha-D-Man-(1->3)-[alpha-D-Man-(1->3)-[alpha-D-Man-(1->2)-alpha-D-Man-(1->6)]-alpha-D-Man-(1->6)]-beta-D-Man-(1->4)-beta-D-GlcNAc-(1->4)-beta-D-GlcNAc)-L-asparaginyl-[protein] (N-glucan mannose isomer 8A1,2,3B1,3) + 3 H2O = N(4)-(alpha-D-Man-(1->3)-[alpha-D-Man-(1->3)-[alpha-D-Man-(1->6)]-alpha-D-Man-(1->6)]-beta-D-Man-(1->4)-beta-D-GlcNAc-(1->4)-beta-D-GlcNAc)-L-asparaginyl-[protein] (N-glucan mannose isomer 5A1,2) + 3 beta-D-mannose [RHEA:56028]
Member: mannosyl-oligosaccharide 1,2-alpha-mannosidase (EC 3.2.1.113). Genes: EJ02DRAFT_451138 (A0A6A5T0L0), EJ02DRAFT_199652 (A0A6A5T1R3)
  N(4)-(alpha-D-Man-(1->2)-alpha-D-Man-(1->2)-alpha-D-Man-(1->3)-[alpha-D-Man-(1->3)-[alpha-D-Man-(1->2)-alpha-D-Man-(1->6)]-alpha-D-Man-(1->6)]-beta-D-Man-(1->4)-beta-D-GlcNAc-(1->4)-beta-D-GlcNAc)-L-asparaginyl-[protein] (N-glucan mannose isomer 8A1,2,3B1,3) + 3 H2O = N(4)-(alpha-D-Man-(1->3)-[alpha-D-Man-(1->3)-[alpha-D-Man-(1->6)]-alpha-D-Man-(1->6)]-beta-D-Man-(1->4)-beta-D-GlcNAc-(1->4)-beta-D-GlcNAc)-L-asparaginyl-[protein] (N-glucan mannose isomer 5A1,2) + 3 beta-D-mannose [RHEA:56028]
  N(4)-(alpha-D-Man-(1->2)-alpha-D-Man-(1->2)-alpha-D-Man-(1->3)-[alpha-D-Man-(1->2)-alpha-D-Man-(1->3)-[alpha-D-Man-(1->2)-alpha-D-Man-(1->6)]-alpha-D-Man-(1->6)]-beta-D-Man-(1->4)-beta-D-GlcNAc-(1->4)-beta-D-GlcNAc)-L-asparaginyl-[protein] (N-glucan mannose isomer 9A1,2,3B1,2,3) + 4 H2O = N(4)-(alpha-D-Man-(1->3)-[alpha-D-Man-(1->3)-[alpha-D-Man-(1->6)]-alpha-D-Man-(1->6)]-beta-D-Man-(1->4)-beta-D-GlcNAc-(1->4)-beta-D-GlcNAc)-L-asparaginyl-[protein] (N-glucan mannose isomer 5A1,2) + 4 beta-D-mannose [RHEA:56008]
Member: polyprenal reductase (EC 1.3.1.94). Genes: EJ02DRAFT_457799 (A0A6A5SMR9)
  a di-trans,poly-cis-dolichal + NADP(+) = a di-trans,poly-cis-polyprenal + NADPH + H(+) [RHEA:80727]
Other members. Genes: EJ02DRAFT_459857 (A0A6A5S8T6), EJ02DRAFT_504697 (A0A6A5SHL1), EJ02DRAFT_444453 (A0A6A5SMN9), EJ02DRAFT_503632 (A0A6A5SP66), EJ02DRAFT_455186 (A0A6A5SPF3), EJ02DRAFT_403595 (A0A6A5SQD9), EJ02DRAFT_502837 (A0A6A5SRU6), EJ02DRAFT_169527 (A0A6A5SRX2), EJ02DRAFT_433317 (A0A6A5SSU1), EJ02DRAFT_432707 (A0A6A5SU34), EJ02DRAFT_450214 (A0A6A5T1L1), EJ02DRAFT_430506 (A0A6A5T1Q8), EJ02DRAFT_367436 (A0A6A5T2T1), EJ02DRAFT_365654 (A0A6A5T418), EJ02DRAFT_332621 (A0A6A5TAB1), EJ02DRAFT_393614 (A0A6A5TCH9)
